L-alanine degradation via dehydrogenase pathway in Agrococcus pavilionensis RW1

Class: Amino-acid degradation. Proteins placed by automatic annotation (unreviewed entries).

Sub-pathway: NH(3) and pyruvate from L-alanine
Step 1 of 1: alanine dehydrogenase (EC 1.4.1.1). Genes: L332_04545 (U1L9P0), L332_08130 (U1MUU5)
  L-alanine + NAD(+) + H2O = pyruvate + NH4(+) + NADH + H(+) [RHEA:18405]
